ACVR2A
Organism: Ovis aries
Protein name: Activin receptor type-2A

Ligands in cell-cell communication lists:
1. BMP10: listed by ConnectomeDB2025; inferred from the human pair; PMID 16049014, 22718755, 35643319
2. BMP15 (Bone morphogenetic protein 15): listed by ConnectomeDB2025; inferred from the human pair; PMID 12419820
3. BMP2: listed by ConnectomeDB2025; inferred from the human pair; PMID 21702718, 9748228
4. BMP3: listed by ConnectomeDB2025; inferred from the human pair; PMID 17924656
5. BMP4: listed by ConnectomeDB2025; inferred from the human pair; PMID 28126904
6. BMP6: listed by ConnectomeDB2025; inferred from the human pair; PMID 10504300
7. BMP7: listed by ConnectomeDB2025; inferred from the human pair; PMID 12667445, 19735544, 7790373, 9748228
8. ENSOARG00020025007: listed by ConnectomeDB2025; inferred from the human pair; PMID 12682303
9. ENSOARG00020025845: listed by ConnectomeDB2025; inferred from the human pair; PMID 28465413
10. ENSOARG00020036197: listed by ConnectomeDB2025; inferred from the human pair; PMID 11952836
11. GDF1: listed by ConnectomeDB2025; inferred from the human pair; PMID 17936261
12. GDF10: listed by ConnectomeDB2025; inferred from the human pair; PMID 22155034
13. GDF11: listed by ConnectomeDB2025; inferred from the human pair; PMID 12414726, 35643319
14. GDF2: listed by ConnectomeDB2025; inferred from the human pair; PMID 17311849, 22718755
15. GDF6: listed by ConnectomeDB2025; inferred from the human pair; PMID 16049014, 21702718
16. GDF7: listed by ConnectomeDB2025; inferred from the human pair; PMID 16049014, 21702718
17. INHA (Inhibin alpha chain (Fragment)): listed by ConnectomeDB2025; inferred from the human pair; PMID 12493742
18. INHBA (Inhibin beta A chain): listed by ConnectomeDB2025; inferred from the human pair; PMID 15196700, 35643319, 9032295
19. INHBB: listed by ConnectomeDB2025; inferred from the human pair; PMID 15196700, 28126904, 35643319, 9872992
20. INHBC: listed by ConnectomeDB2025; inferred from the human pair; PMID 25180271
21. INHBE: listed by ConnectomeDB2025; inferred from the human pair; PMID 9748228
22. MSTN (Growth/differentiation factor 8): listed by ConnectomeDB2025; inferred from the human pair; PMID 11459935, 25641196
23. NODAL: listed by ConnectomeDB2025; inferred from the human pair; PMID 11952836